Organism: Zea mays HP301
Source: MaizeGDB_E2P2_HP301 E2P2 pathway table (computationally predicted pathway/genome database)

Steps:
1. myricetin + UDP-α-D-glucose => myricetin 3-O-β-D-glucoside + UDP (EC 2.4.1.91)
   enzyme: flavonol 3-O-glucosyltransferase, encoded by Zm00027ab058420, Zm00027ab058440, Zm00027ab068690, Zm00027ab077060, Zm00027ab098940, Zm00027ab099640, Zm00027ab099660, Zm00027ab202530, Zm00027ab218460, Zm00027ab245190, Zm00027ab250600, Zm00027ab250610, Zm00027ab252880, Zm00027ab309430, Zm00027ab309440, Zm00027ab327020, Zm00027ab391210, Zm00027ab391230, Zm00027ab438910
2. myricetin 3-O-β-D-glucoside + UDP-α-D-glucose => myricetin 3-O-gentiobioside + UDP + H+ (EC 2.4.1)
   no enzyme is linked to this step in the database

Genes (19): Zm00027ab058420, Zm00027ab058440, Zm00027ab068690, Zm00027ab077060, Zm00027ab098940, Zm00027ab099640, Zm00027ab099660, Zm00027ab202530, Zm00027ab218460, Zm00027ab245190, Zm00027ab250600, Zm00027ab250610, Zm00027ab252880, Zm00027ab309430, Zm00027ab309440, Zm00027ab327020, Zm00027ab391210, Zm00027ab391230, Zm00027ab438910

Pathway name: myricetin gentiobioside biosynthesis

Identifier: PWY-7140
Pathway class: Flavonol Biosynthesis
Linked pathways: myricetin -> syringetin biosynthesis
Evidence in the reference record: computational

Summary (from the reference record of this pathway):
Myricetin and its glycosides belong to the subclass of flavonols, which constitute one of the largest groups within the flavonoids and stand out because of the magnitude of modifications on the flavonol core [PMID 17587669] [PMID 16137727]. Glucosylation is an important and regular modification reaction in plant metabolism. The attachment of sugar molecules enables several strategies; it is protective, stabilizing and adds properties such as solubility for transport of molecules tolerance [PMID 10973093]. Flavonols inclusive myricetin and its glucosides are wide spread in the plant kingdom (e.g. [PMID 22279376]) and have a variety of useful pharmacological properties. Myricetin prevents aggregation of amyloids which cause Alzheimer's disease [PMID 22961751] [PMID 22995388] and show antiviral, antibacterial, antiprotozoal, hypoglycemic, anticancer and diuretic activity [PMID 22279376] [PMID 22195992]. Flavonol glucosides, inclusive myricetin glucosides, are involved in flower coloration [PMID 22485167], hence playing a part in developmental processes in plants. Myricetin 3-O-glucosyltransferases [PMID 19733370] and myricetin 3-O-glucoside 1,6-glucosyltransferases [PMID 19561332] [PMID 17940060] are the enzymes catalyzing the formation of myricetin 3-O-gentiobioside via myricetin 3-O-glucoside. Although the glucosyltransferases serve a broader spectrum of flavonoids and phenolics (for example see quercetin gentiotetraside biosynthesis, kaempferol gentiobioside biosynthesis) the observed strict regiospecificity of the glucosyltransferases towards their potential substrates emphasizes a strong preference of flavonoles over other flavonoids or phenolics. The occurrence and physiological role of the various flavonol gentiobiosides remains to be shown.
